Galactose metabolism - Candidatus Nitrotoga sp. AM1P
KEGG pathway nim00052
Organism: Candidatus Nitrotoga sp. AM1P (Prokaryotes > Bacteria > Betaproteobacteria > Nitrotoga)
Projected from a reference pathway through KEGG orthologs, so not all of it need apply to this organism.
Class: Metabolism > Carbohydrate metabolism

Reactions
- UDP-alpha-D-galactose <=> UDP-glucose. UDP-glucose <=> UDP-alpha-D-galactose (R00291, EC 5.1.3.2). Catalysed by UDP-glucose 4-epimerase: galE (W01_14240).
- 2-Dehydro-3-deoxy-6-phospho-D-galactonate => D-Glyceraldehyde 3-phosphate. 2-Dehydro-3-deoxy-6-phospho-D-galactonate <=> Pyruvate + D-Glyceraldehyde 3-phosphate (R01064, EC 4.1.2.21). Catalysed by 2-dehydro-3-deoxyphosphogalactonate aldolase: W01_14130.
- D-Tagatose 6-phosphate <=> D-Tagatose 1,6-bisphosphate. D-Tagatose 6-phosphate + ATP <=> D-Tagatose 1,6-bisphosphate + ADP (R03236, EC 2.7.1.11). Catalysed by ATP-dependent phosphofructokinase / diphosphate-dependent phosphofructokinase: pfp (W01_14700).
- alpha-D-Glucose <=> alpha-D-Glucose 6-phosphate. ATP + alpha-D-Glucose <=> ADP + alpha-D-Glucose 6-phosphate (R01786, EC 2.7.1.2). Catalysed by glucokinase: glk (W01_05600).
- D-Glucose 1-phosphate <=> UDP-glucose. UTP + D-Glucose 1-phosphate <=> Diphosphate + UDP-glucose (R00289, EC 2.7.7.9). Catalysed by UTP--glucose-1-phosphate uridylyltransferase: galU (W01_05970).
- D-Glucose 1-phosphate <=> alpha-D-Glucose 6-phosphate (R00959, EC 5.4.2.2). Catalysed by phosphoglucomutase: pgm_1 (W01_20140); phosphomannomutase / phosphoglucomutase: pgm_2 (W01_25520).
